N(7)-methylguanine-tRNA biosynthesis in Angiostrongylus costaricensis

Class: tRNA modification. Proteins placed by automatic annotation (unreviewed entries).

Member: tRNA (guanine(46)-N(7))-methyltransferase (EC 2.1.1.33). Genes: ACOC_LOCUS5140 (A0A0R3PKK5)
  guanosine(46) in tRNA + S-adenosyl-L-methionine = N(7)-methylguanosine(46) in tRNA + S-adenosyl-L-homocysteine [RHEA:42708]
